Type V secretion system in Selenobaculum gbiensis ICN-92133

Genome GCF_030273445.1 (Negativicutes); 3 of 4 orthologous groups present.

- FhaC, Two-partner (type Vb) secretion system  protein, HlyB/FhaC/ShlB/HecB family (COG2831): P3F81_RS00705 (WP_147667312.1, 567 aa)
- TamB, Autotransporter translocation and assembly protein TamB (COG2911): P3F81_RS01490 (WP_309320559.1, 1424 aa)
- EstA, Secreted esterase EstA, contains T5SS autotransporter beta-barrel domain (COG5571): P3F81_RS03405 (WP_147667691.1, 3207 aa)
Not found in this genome: Hia (COG5295)
